Riboflavin metabolism - Pelodictyon luteolum
KEGG pathway plt00740
Organism: Pelodictyon luteolum (Prokaryotes > Bacteria > Chlorobiota > Pelodictyon)
Genes are placed on KEGG's reference pathway by orthology. The organism may not use every step.
Class: Metabolism > Metabolism of cofactors and vitamins

[Riboflavin biosynthesis, plants and bacteria, GTP => riboflavin/FMN/FAD (module M00125, partly present)]
Step 1: GTP => 2,5-Diamino-6-(5-phospho-D-ribosylamino)pyrimidin-4(3H)-one. GTP + 4 H2O <=> Formate + 2,5-Diamino-6-(5-phospho-D-ribosylamino)pyrimidin-4(3H)-one + 2 Orthophosphate (R00425, EC 3.5.4.25). Catalysed by 3,4-dihydroxy 2-butanone 4-phosphate synthase / GTP cyclohydrolase II: Plut_1591.
Step 2: 2,5-Diamino-6-(5-phospho-D-ribosylamino)pyrimidin-4(3H)-one => 5-Amino-6-(5'-phosphoribosylamino)uracil. 2,5-Diamino-6-(5-phospho-D-ribosylamino)pyrimidin-4(3H)-one + H2O <=> 5-Amino-6-(5'-phosphoribosylamino)uracil + Ammonia (R03459, EC 3.5.4.26). Catalysed by diaminohydroxyphosphoribosylaminopyrimidine deaminase / 5-amino-6-(5-phosphoribosylamino)uracil reductase: Plut_0727.
Step 3: 5-Amino-6-(5'-phosphoribosylamino)uracil => 5-Amino-6-(5'-phospho-D-ribitylamino)uracil. 5-Amino-6-(5'-phospho-D-ribitylamino)uracil + NADP+ <=> 5-Amino-6-(5'-phosphoribosylamino)uracil + NADPH + H+ (R03458, EC 1.1.1.193). Catalysed by diaminohydroxyphosphoribosylaminopyrimidine deaminase / 5-amino-6-(5-phosphoribosylamino)uracil reductase: Plut_0727.
Step 4: 5-Amino-6-(5'-phospho-D-ribitylamino)uracil => 5-Amino-6-(1-D-ribitylamino)uracil. Reaction R07280. No gene is listed for this step.
Step 5: New starting compound: D-Ribulose 5-phosphate => L-3,4-Dihydroxybutan-2-one 4-phosphate. D-Ribulose 5-phosphate <=> L-3,4-Dihydroxybutan-2-one 4-phosphate + Formate (R07281, EC 4.1.99.12). Catalysed by 3,4-dihydroxy 2-butanone 4-phosphate synthase / GTP cyclohydrolase II: Plut_1591.
Step 6: 5-Amino-6-(1-D-ribitylamino)uracil + L-3,4-Dihydroxybutan-2-one 4-phosphate => 6,7-Dimethyl-8-(D-ribityl)lumazine. 5-Amino-6-(1-D-ribitylamino)uracil + L-3,4-Dihydroxybutan-2-one 4-phosphate <=> 6,7-Dimethyl-8-(D-ribityl)lumazine + 2 H2O + Orthophosphate (R04457, EC 2.5.1.78). Catalysed by 6,7-dimethyl-8-ribityllumazine synthase: Plut_1989.
Step 7: 6,7-Dimethyl-8-(D-ribityl)lumazine => Riboflavin. 2 6,7-Dimethyl-8-(D-ribityl)lumazine <=> Riboflavin + 5-Amino-6-(1-D-ribitylamino)uracil (R00066, EC 2.5.1.9). Catalysed by riboflavin synthase: Plut_0731.
Step 8: Riboflavin => FMN. ATP + Riboflavin <=> ADP + FMN (R00549, EC 2.7.1.26). Catalysed by riboflavin kinase / FMN adenylyltransferase: Plut_1776.
Step 9: FMN => FAD. ATP + FMN <=> Diphosphate + FAD (R00161, EC 2.7.7.2). Catalysed by riboflavin kinase / FMN adenylyltransferase: Plut_1776.

[Further reactions]
* Reduced FMN => Dimethylbenzimidazole. Reduced FMN + Oxygen <=> Dimethylbenzimidazole + D-Erythrose 4-phosphate + H2O (R09083, EC 1.13.11.79). Catalysed by 5,6-dimethylbenzimidazole synthase: Plut_1141.
